Coenzyme A biosynthesis in Mucilaginibacter terrigena

Class: Cofactor biosynthesis. Proteins placed by automatic annotation (unreviewed entries).

Sub-pathway: CoA from (R)-pantothenate
Step 1 of 5: pantothenate kinase (EC 2.7.1.33). Genes: coaX (EWM62_17400, A0A4Q5LHH3)
  (R)-pantothenate + ATP = (R)-4'-phosphopantothenate + ADP + H(+) [RHEA:16373]
Step 3 of 5: phosphopantothenoylcysteine decarboxylase (EC 4.1.1.36); phosphopantothenate--cysteine ligase (CTP) (EC 6.3.2.5). Genes: coaBC (EWM62_08190, A0A4Q5LN29)
  N-[(R)-4-phosphopantothenoyl]-L-cysteine + H(+) = (R)-4'-phosphopantetheine + CO2 [RHEA:16793]
  (R)-4'-phosphopantothenate + L-cysteine + CTP = N-[(R)-4-phosphopantothenoyl]-L-cysteine + CMP + diphosphate + H(+) [RHEA:19397]
Step 4 of 5: pantetheine-phosphate adenylyltransferase (EC 2.7.7.3). Genes: coaD (EWM62_03710, A0A4Q5LSI0)
  (R)-4'-phosphopantetheine + ATP + H(+) = 3'-dephospho-CoA + diphosphate [RHEA:19801]
Step 5 of 5: dephospho-CoA kinase (EC 2.7.1.24). Genes: coaE (EWM62_10390, A0A4Q5LK68)
  3'-dephospho-CoA + ATP = ADP + CoA + H(+) [RHEA:18245]
